A KEGG organism pathway
Organism: Aquicella siphonis (Prokaryotes > Bacteria > other Gammaproteobacteria > Aquicella)
Genes are placed on KEGG's reference pathway by orthology. The organism may not use every step.

[Interactions and regulation (reference wiring, genes placed by orthology)]
  prtC inhibits LL-37.
  mdtA/acrE/bepF binds bepE_3/bepE_1/bepE_2.
  The complex of mdtA/acrE/bepF + bepE_3/bepE_1/bepE_2 binds tolC/AQUSIP_22690 [tolC].
  lpxA activates KDO2-lipid A.

[Genes]
  arnC_1 (AQUSIP_15340): Undecaprenyl-phosphate 4-deoxy-4-formamido-L-arabinose transferase [K10012; EC 2.4.2.53]
  prtC (AQUSIP_20240): Serralysin C [K01406; EC 3.4.24.40]
  amiA (AQUSIP_03090): N-acetylmuramoyl-L-alanine amidase AmiA [K01448; EC 3.5.1.28]
  degP (AQUSIP_14130): Periplasmic serine endoprotease DegP [K04771; EC 3.4.21.107]
  mdtA (AQUSIP_23750): Multidrug resistance protein MdtA [K03585]
  acrE (AQUSIP_11960): Multidrug export protein AcrE [K03585]
  bepF (AQUSIP_14140): Efflux pump periplasmic linker BepF [K03585]
  bepE_3 (AQUSIP_23760): Efflux pump membrane transporter BepE [K18138]
  bepE_1 (AQUSIP_11950): Efflux pump membrane transporter BepE [K18138]
  bepE_2 (AQUSIP_14150): Efflux pump membrane transporter BepE [K18138]
  tolC (AQUSIP_03240): Outer membrane protein TolC [K12340]
  AQUSIP_22690: hypothetical protein [K12340]
  lpxA (AQUSIP_06180): Acyl-[acyl-carrier-protein]--UDP-N-acetylglucosamine O-acyltransferase [K00677; EC 2.3.1.129]

The pathway described above: Cationic antimicrobial peptide (CAMP) resistance - Aquicella siphonis
KEGG pathway asip01503
Class: Human Diseases > Drug resistance: antimicrobial
